Glycerophospholipid metabolism - Propioniciclava coleopterorum
KEGG pathway prv00564
Organism: Propioniciclava coleopterorum (Prokaryotes > Bacteria > Actinomycetota > Propioniciclava)
Projected from a reference pathway through KEGG orthologs, so not all of it need apply to this organism.
Only part of this genome's gene assignments is listed here.
Class: Metabolism > Lipid metabolism

[Reactions]
  1,2-Diacyl-sn-glycerol => Phosphatidate. ATP + 1,2-Diacyl-sn-glycerol <=> ADP + Phosphatidate (R02240, EC 2.7.1.107). Catalysed by diacylglycerol kinase (ATP): G7070_15085.
  CDP-diacylglycerol => Phosphatidylglycerophosphate. CDP-diacylglycerol + sn-Glycerol 3-phosphate <=> CMP + Phosphatidylglycerophosphate (R01801, EC 2.7.8.5). Catalysed by CDP-diacylglycerol---glycerol-3-phosphate 3-phosphatidyltransferase: pgsA (G7070_15295).
  Phosphatidylglycerol => Cardiolipin. 2 Phosphatidylglycerol <=> Cardiolipin + Glycerol (R07390, EC 2.7.8.-). Catalysed by cardiolipin synthase A/B: G7070_07980.
